RNA processing > organelle machinery > pre-mRNA splicing > mitochondrial RNA splicing > group-II intron splicing > splicing factor (MISF26)
Erigeron canadensis, MapMan bin assignment (PLAZA 5.0)

Identifier: 16.11.4.2.1.10
Parent bin: RNA processing > organelle machinery > pre-mRNA splicing > mitochondrial RNA splicing > group-II intron splicing

Genes assigned to this bin (1):
- ECA238G1703
